N(7)-methylguanine-tRNA biosynthesis in Ruminococcus champanellensis 18P13 = JCM 17042

Class: tRNA modification. Proteins placed by automatic annotation (unreviewed entries).

Member: tRNA (guanine(46)-N(7))-methyltransferase (EC 2.1.1.33). Genes: trmB (RUM_18670, D4LE69)
  guanosine(46) in tRNA + S-adenosyl-L-methionine = N(7)-methylguanosine(46) in tRNA + S-adenosyl-L-homocysteine [RHEA:42708]
